MapMan bin: Protein homeostasis > proteolysis > cysteine-type peptidase activities > C13-class asparaginyl endopeptidase (Legumain)
Species: Oryza sativa ssp. indica
Database: MapMan bin assignment (PLAZA 5.0)
Identifier: 19.4.1.3
Parent bin: Protein homeostasis > proteolysis > cysteine-type peptidase activities

Genes assigned to this bin (5):
- OsR498G0408982000.01
- OsR498G0611477100.01
- OsR498G0204411200.01
- OsR498G0101337500.01
- OsR498G0511448600.01
